Nucleotide Salvage Pathway in Dechloromonas aromatica RCB
Subsystem of EMBL GEMs Dechloromonas aromatica RCB, a genome-scale metabolic model of Dechloromonas aromatica RCB. It holds 81 reactions and 51 genes.
The model file names no subsystems; reactions are grouped by the subsystem or pathway that their identifiers have in BiGG, VMH, KEGG or MetaCyc, so a group may be only a fragment of its pathway.

1. Adenylate kinase, EC 2.7.4.3
   AMP + ATP <-> 2 ADP  (cytosol)
   Genes: WP_011288931.1

2. Adentylate kinase (GTP), EC 2.7.4.4
   AMP + GTP <-> ADP + GDP  (cytosol)
   Genes: WP_011288931.1

3. Adenylate cyclase, EC 4.6.1.1
   ATP -> CAMP + Diphosphate  (cytosol)
   Genes: WP_011286598.1 or WP_011287604.1 or WP_011289084.1 or WP_011289139.1

4. 3',5'-cyclic-nucleotide phosphodiesterase, EC 3.1.4.53
   CAMP + H2O -> AMP + H+  (cytosol)
   Genes: WP_011289296.1 or WP_041224546.1

5. Ap4A synthetase, EC 2.7.7
   2 ATP + H+ -> P1,P4-Bis(5'-adenosyl) tetraphosphate + Diphosphate  (cytosol)
   Genes: WP_011288576.1

6. Ap4A hydrolase, EC 3.6.1.41
   P1,P4-Bis(5'-adenosyl) tetraphosphate + H2O -> 2 ADP + 2 H+  (cytosol)
   Genes: WP_011289655.1

7. ATP amine hydrolysis (spontaneous), EC 3.5.4.18
   ATP + H+ + H2O -> ITP + Ammonium  (cytosol)
   Genes: none (spontaneous)

8. Adentylate kinase (ITP)
   AMP + ITP <-> ADP + IDP  (cytosol)
   Genes: WP_011288931.1

9. Nucleoside-triphosphatase (ITP), EC 3.6.1.5
   H2O + ITP -> H+ + IDP + Phosphate  (cytosol)
   Genes: WP_011288732.1

10. Nucleoside triphosphate pyrophosphorylase (itp), EC 3.6.1.8
   H2O + ITP -> H+ + IMP + Diphosphate  (cytosol)
   Genes: WP_011289575.1

11. 5'-nucleotidase (IMP), EC 3.1.3.5
   H2O + IMP -> Inosine + Phosphate  (cytosol)
   Genes: WP_011288256.1 or WP_011288854.1

12. Purine-nucleoside phosphorylase (Inosine), EC 2.4.2.15
   Inosine + Phosphate <-> Hypoxanthine + Alpha-D-Ribose 1-phosphate  (cytosol)

13. Hypoxanthine dehydrogenase, EC 1.17.1.4
   H2O + Hypoxanthine + NAD+ -> H+ + NADH + Xanthine  (cytosol)
   Genes: WP_011287640.1 or WP_011287641.1 or WP_011287642.1

14. Xanthine dehydrogenase, EC 1.17.1.4
   H2O + NAD+ + Xanthine -> H+ + NADH + Urate  (cytosol)
   Genes: WP_011287640.1 or WP_011287641.1 or WP_011287642.1

15. Hypoxanthine phosphoribosyltransferase (Hypoxanthine), EC 2.4.2.8
   Hypoxanthine + 5-Phospho-alpha-D-ribose 1-diphosphate -> IMP + Diphosphate  (cytosol)
   Genes: WP_011287487.1

16. Purine-nucleoside phosphorylase (Deoxyinosine), EC 2.4.2.4
   Deoxyinosine + Phosphate <-> 2-Deoxy-D-ribose 1-phosphate + Hypoxanthine  (cytosol)

17. Purine-nucleoside phosphorylase (Deoxyadenosine), EC 2.4.2.1
   Deoxyadenosine + Phosphate <-> 2-Deoxy-D-ribose 1-phosphate + Adenine  (cytosol)

18. Purine-nucleoside phosphorylase (Deoxyguanosine), EC 2.4.2.4
   Deoxyguanosine + Phosphate <-> 2-Deoxy-D-ribose 1-phosphate + Guanine  (cytosol)

19. Guanine deaminase, EC 3.5.4.3
   Guanine + H+ + H2O -> Ammonium + Xanthine  (cytosol)
   Genes: WP_011287482.1

20. Guanine phosphoribosyltransferase, EC 2.4.2.8
   Guanine + 5-Phospho-alpha-D-ribose 1-diphosphate -> GMP + Diphosphate  (cytosol)
   Genes: WP_011287487.1

21. Guanylate kinase (GMP:ATP), EC 2.7.4.8
   ATP + GMP <-> ADP + GDP  (cytosol)
   Genes: WP_011289568.1

22. 5'-nucleotidase (GMP), EC 3.1.3.5
   GMP + H2O -> Guanosine + Phosphate  (cytosol)
   Genes: WP_011288256.1 or WP_011288854.1

23. Purine-nucleoside phosphorylase (Guanosine), EC 2.4.2.15
   Guanosine + Phosphate <-> Guanine + Alpha-D-Ribose 1-phosphate  (cytosol)

24. Purine-nucleoside phosphorylase (Adenosine), EC 2.4.2.1
   Adenosine + Phosphate <-> Adenine + Alpha-D-Ribose 1-phosphate  (cytosol)

25. Adenine phosphoribosyltransferase, EC 2.4.2.8
   Adenine + 5-Phospho-alpha-D-ribose 1-diphosphate -> AMP + Diphosphate  (cytosol)

26. Pyrimidine-nucleoside phosphorylase (uracil), EC 2.4.2.3
   Phosphate + Uridine <-> Alpha-D-Ribose 1-phosphate + Uracil  (cytosol)

27. Uracil phosphoribosyltransferase, EC 2.4.2.9
   5-Phospho-alpha-D-ribose 1-diphosphate + Uracil -> Diphosphate + UMP  (cytosol)
   Genes: WP_011289614.1

28. 5'-nucleotidase (UMP), EC 3.1.3.5
   H2O + UMP -> Phosphate + Uridine  (cytosol)
   Genes: WP_011288256.1 or WP_011288854.1

29. UMP kinase, EC 2.7.4.4
   ATP + UMP <-> ADP + UDP  (cytosol)
   Genes: WP_011287495.1

30. CMP nucleosidase, EC 3.2.2.10
   CMP + H2O -> Cytosine + Alpha-D-Ribose 5-phosphate  (cytosol)

31. Cytosine deaminase, EC 3.5.4.1
   Cytosine + H+ + H2O -> Ammonium + Uracil  (cytosol)
   Genes: WP_011287943.1

32. Deoxyguanylate kinase (dGMP:ATP), EC 2.7.4.8
   ATP + DGMP <-> ADP + DGDP  (cytosol)
   Genes: WP_011289568.1

33. Nucleoside-diphosphate kinase (ATP:dGDP), EC 2.7.4.6
   ATP + DGDP <-> ADP + DGTP  (cytosol)
   Genes: WP_011288717.1 or WP_011288931.1

34. Nucleoside triphosphate tripolyhydrolase, EC 3.1.5.1
   DGTP + H2O -> Deoxyguanosine + Inorganic triphosphate  (cytosol)
   Genes: WP_011287686.1

35. Diguanylate cyclase
   2 GTP -> 2 Diphosphate + Cyclic diguanosine monophosphate  (cytosol)
   Genes: WP_011285999.1 or WP_011286177.1 or WP_011286236.1 or WP_011286474.1 or WP_011286552.1 or WP_011286817.1 or WP_011287644.1 or WP_011287736.1 or WP_011287795.1 or WP_011287961.1 or WP_011289220.1 or WP_011289221.1 or WP_011289296.1 or WP_011289313.1 or WP_011289696.1 or WP_083761552.1

36. GTP amine hydrolysis (spontaneous)
   GTP + H+ + H2O -> Ammonium + XTP  (cytosol)
   Genes: none (spontaneous)

37. Nucleoside triphosphate pyrophosphorylase (xtp), EC 3.6.1.66
   H2O + XTP -> H+ + Diphosphate + Xanthosine 5'-phosphate  (cytosol)
   Genes: WP_011289575.1

38. 5'-nucleotidase (XMP), EC 3.1.3.5
   H2O + Xanthosine 5'-phosphate -> Phosphate + Xanthosine  (cytosol)
   Genes: WP_011288256.1 or WP_011288854.1

39. Guanylate cyclase, EC 4.6.1.2
   GTP -> 3',5'-Cyclic GMP + Diphosphate  (cytosol)
   Genes: WP_011286598.1 or WP_011289084.1

40. 3',5'-cyclic-nucleotide phosphodiesterase, EC 3.1.4.35
   3',5'-Cyclic GMP + H2O -> GMP + H+  (cytosol)
   Genes: WP_041224546.1

41. Linear diguanylate phosphodiesterase
   H2O + 5-Phosphoguanylyl(3->5)guanosine -> 2 GMP + H+  (cytosol)

42. Nucleoside-diphosphate kinase (ATP:GDP), EC 2.7.4.6
   ATP + GDP <-> ADP + GTP  (cytosol)
   Genes: WP_011288717.1 or WP_011288931.1

43. Nucleoside-diphosphate kinase (ATP:UDP), EC 2.7.4.6
   ATP + UDP <-> ADP + UTP  (cytosol)
   Genes: WP_011288717.1 or WP_011288931.1

44. Ribonucleoside-triphosphate reductase (UTP) (flavodoxin)
   UTP + Flavodoxin (reduced) - obsolete -> DUTP + H2O + Flavodoxin (oxidized) - obsolete  (cytosol)

45. DUTP diphosphatase, EC 3.6.1.23
   DUTP + H2O -> DUMP + H+ + Diphosphate  (cytosol)
   Genes: WP_011288866.1

46. 5'-nucleotidase (dUMP), EC 3.1.3.89
   DUMP + H2O -> Deoxyuridine + Phosphate  (cytosol)
   Genes: WP_011288256.1

47. Deoxyuridine kinase (ATP:Deoxyuridine), EC 2.7.1.21
   ATP + Deoxyuridine -> ADP + DUMP + H+  (cytosol)

48. Thymidylate synthase, EC 2.1.1.45
   DUMP + 5,10-Methylenetetrahydrofolate -> 7,8-Dihydrofolate + DTMP  (cytosol)
   Genes: WP_011286359.1

49. DTMP kinase, EC 2.7.4.9
   ATP + DTMP <-> ADP + DTDP  (cytosol)
   Genes: WP_011287938.1

50. Nucleoside-diphosphate kinase (ATP:dTDP), EC 2.7.4.6
   ATP + DTDP <-> ADP + DTTP  (cytosol)
   Genes: WP_011288717.1 or WP_011288931.1

51. 5'-nucleotidase (dTMP), EC 3.1.3.89
   DTMP + H2O -> Phosphate + Thymidine  (cytosol)
   Genes: WP_011288256.1

52. Thymidine kinase (ATP:thymidine), EC 2.7.1.21
   ATP + Thymidine -> ADP + DTMP + H+  (cytosol)

53. Uridylate kinase (dUMP), EC 2.7.4.9
   ATP + DUMP <-> ADP + DUDP  (cytosol)
   Genes: WP_011287495.1 or WP_011287938.1

54. Nucleoside-diphosphate kinase (ATP:dUDP), EC 2.7.4.6
   ATP + DUDP <-> ADP + DUTP  (cytosol)
   Genes: WP_011288717.1 or WP_011288931.1

55. Nicotinate-nucleotide adenylyltransferase, EC 2.7.7.18
   ATP + H+ + Nicotinate D-ribonucleotide <-> Deamino-NAD+ + Diphosphate  (cytosol)
   Genes: WP_011285938.1

56. 5'-nucleotidase (CMP), EC 3.1.3.91
   CMP + H2O -> Cytidine + Phosphate  (cytosol)
   Genes: WP_011288256.1 or WP_011288854.1

57. Cytidine kinase (GTP), EC 2.7.1.48
   Cytidine + GTP -> CMP + GDP + H+  (cytosol)

58. 5'-nucleotidase (AMP), EC 3.1.3.5
   AMP + H2O -> Adenosine + Phosphate  (cytosol)
   Genes: WP_011288256.1 or WP_011288854.1

59. Adenosine kinase, EC 2.7.1.74
   Adenosine + ATP -> ADP + AMP + H+  (cytosol)
   Genes: WP_011288931.1 or WP_011289658.1

60. 5'-nucleotidase (dGMP), EC 3.1.3.89
   DGMP + H2O -> Deoxyguanosine + Phosphate  (cytosol)
   Genes: WP_011288256.1

61. Nucleoside-triphosphatase (GTP), EC 3.6.5.6
   GTP + H2O -> GDP + H+ + Phosphate  (cytosol)
   Genes: WP_011288732.1

62. Ribonucleoside-diphosphate reductase (ADP), EC 1.17.4.1
   ADP + Reduced thioredoxin -> DADP + H2O + Oxidized thioredoxin  (cytosol)
   Genes: WP_011286729.1 or WP_011288111.1 or WP_011288725.1

63. Deoxyadenylate kinase, EC 2.7.4.3
   ATP + DAMP <-> ADP + DADP  (cytosol)
   Genes: WP_011288931.1 or WP_011289855.1

64. Nucleoside-diphosphate kinase (ATP:dADP), EC 2.7.4.6
   ATP + DADP <-> ADP + DATP  (cytosol)
   Genes: WP_011288717.1 or WP_011288931.1

65. DATP amine hydrolysis (spontaneous)
   DATP + H+ + H2O -> DITP + Ammonium  (cytosol)
   Genes: none (spontaneous)

66. Nucleoside triphosphate pyrophosphorylase (ditp), EC 3.6.1.66
   DITP + H2O -> DIMP + H+ + Diphosphate  (cytosol)
   Genes: WP_011289575.1

67. 5'-nucleotidase (dIMP)
   DIMP + H2O -> Deoxyinosine + Phosphate  (cytosol)
   Genes: WP_011288256.1

68. Nucleoside triphosphate pyrophosphorylase (datp), EC 3.6.1.19
   DATP + H2O -> DAMP + H+ + Diphosphate  (cytosol)
   Genes: WP_011286397.1

69. 5'-nucleotidase (dAMP), EC 3.1.3.89
   DAMP + H2O -> Deoxyadenosine + Phosphate  (cytosol)
   Genes: WP_011288256.1

70. Ribonucleoside-diphosphate reductase (GDP), EC 1.17.4.1
   GDP + Reduced thioredoxin -> DGDP + H2O + Oxidized thioredoxin  (cytosol)
   Genes: WP_011286729.1 or WP_011288111.1 or WP_011288725.1

71. Ribonucleoside-diphosphate reductase (UDP), EC 1.17.4.1
   Reduced thioredoxin + UDP -> DUDP + H2O + Oxidized thioredoxin  (cytosol)
   Genes: WP_011286729.1 or WP_011288111.1 or WP_011288725.1

72. Cytidylate kinase (dCMP), EC 2.7.4.25
   ATP + DCMP <-> ADP + DCDP  (cytosol)

73. Nucleoside-diphosphate kinase (ATP:dCDP), EC 2.7.4.6
   ATP + DCDP <-> ADP + DCTP  (cytosol)
   Genes: WP_011288717.1 or WP_011288931.1

74. DCTP deaminase, EC 3.5.4.13
   DCTP + H+ + H2O -> DUTP + Ammonium  (cytosol)
   Genes: WP_011286343.1

75. Nucleoside triphosphate pyrophosphorylase (dctp), EC 3.6.1.65
   DCTP + H2O -> DCMP + H+ + Diphosphate  (cytosol)
   Genes: WP_011289431.1

76. 5'-nucleotidase (dCMP), EC 3.1.3.89
   DCMP + H2O -> Deoxycytidine + Phosphate  (cytosol)
   Genes: WP_011288256.1

77. Nucleoside-diphosphate kinase (ATP:CDP), EC 2.7.4.6
   ATP + CDP <-> ADP + CTP  (cytosol)
   Genes: WP_011288717.1 or WP_011288931.1

78. Nucleoside-triphosphatase (CTP), EC 3.6.1.5
   CTP + H2O -> CDP + H+ + Phosphate  (cytosol)
   Genes: WP_011288732.1

79. Ribonucleoside-diphosphate reductase (CDP), EC 1.17.4.1
   CDP + Reduced thioredoxin -> DCDP + H2O + Oxidized thioredoxin  (cytosol)
   Genes: WP_011286729.1 or WP_011288111.1 or WP_011288725.1

80. Nucleoside triphosphate pyrophosphorylase (ctp), EC 3.6.1.8
   CTP + H2O -> CMP + H+ + Diphosphate  (cytosol)
   Genes: WP_011289431.1

81. Ribonucleoside-triphosphate reductase (CTP) (flavodoxin)
   CTP + Flavodoxin (reduced) - obsolete -> DCTP + H2O + Flavodoxin (oxidized) - obsolete  (cytosol)

Genes: WP_011288931.1, WP_011286598.1, WP_011287604.1, WP_011289084.1, WP_011289139.1, WP_011289658.1, WP_011289655.1, WP_011288576.1, WP_011287943.1, WP_011289855.1, WP_011286343.1, WP_011289568.1, WP_011285999.1, WP_011286177.1, WP_011286236.1, WP_011286474.1, WP_011286552.1, WP_011286817.1, WP_011287644.1, WP_011287736.1, WP_011287795.1, WP_011287961.1, WP_011289220.1, WP_011289221.1, WP_011289296.1, WP_011289313.1, WP_011289696.1, WP_083761552.1, WP_011287938.1, WP_011288866.1, WP_011287482.1, WP_011287487.1, WP_011287640.1, WP_011287641.1, WP_011287642.1, WP_011288717.1, WP_011285938.1, WP_011288256.1, WP_011288854.1, WP_011288732.1, WP_011289575.1, WP_011289431.1, WP_011286397.1, WP_011287686.1, WP_041224546.1, WP_011286729.1, WP_011288111.1, WP_011288725.1, WP_011286359.1, WP_011287495.1, WP_011289614.1